Pathway: N-Glycan biosynthesis - Trichoderma atroviride
KEGG pathway tatv00510
Organism: Trichoderma atroviride (Eukaryotes > Fungi > Ascomycetes > Sordariomycetes)
Projected from a reference pathway through KEGG orthologs, so not all of it need apply to this organism.
Class: Metabolism > Glycan biosynthesis and metabolism

N-glycans or asparagine-linked glycans are major constituents of glycoproteins in eukaryotes. N-glycans are covalently attached to asparagine with the consensus sequence of Asn-X-Ser/Thr by an N-glycosidic bond, GlcNAc b1- Asn. Biosynthesis of N-glycans begins on the cytoplasmic face of the ER membrane with the transferase reaction of UDP-GlcNAc and the lipid-like precursor P-Dol (dolichol phosphate) to generate GlcNAc a1- PP-Dol. After sequential addition of monosaccharides by ALG glycosyltransferases, the N-glycan precursor is attached by the OST (oligosaccharyltransferase) complex to the polypeptide chain that is being synthesized and translocated through the ER membrane. The protein-bound N-glycan precursor is subsequently trimmed, extended, and modified in the ER and Golgi by a complex series of reactions catalyzed by membrane-bound glycosidases and glycosyltransferases. N-glycans thus synthesized are classified into three types: high-mannose type, complex type, and hybrid type. Defects in N-glycan biosynthesis lead to a variety of human diseases known as congenital disorders of glycosylation.

## N-glycan precursor trimming (module M00073, complete in this genome)
(1) (Glc)3 (GlcNAc)2 (Man)9 (Asn)1 => (Glc)2 (GlcNAc)2 (Man)9 (Asn)1. H2O + G00009 <=> beta-D-Glucose + G00171 (R05979, EC 3.2.1.106). Catalysed by mannosyl-oligosaccharide glucosidase: TrAtP1_011464 (25774911).
(2) (Glc)2 (GlcNAc)2 (Man)9 (Asn)1 => (Glc)1 (GlcNAc)2 (Man)9 (Asn)1. H2O + G00171 <=> D-Glucose + G00010 (R05980, EC 3.2.1.207). Catalysed by mannosyl-oligosaccharide alpha-1,3-glucosidase: TrAtP1_011421 (25785327).
(3) (Glc)1 (GlcNAc)2 (Man)9 (Asn)1 => (GlcNAc)2 (Man)9 (Asn)1. H2O + G00010 <=> D-Glucose + G00011 (R05981, EC 3.2.1.207). Catalysed by mannosyl-oligosaccharide alpha-1,3-glucosidase: TrAtP1_011421.
(4) (GlcNAc)2 (Man)9 (Asn)1 => (GlcNAc)2 (Man)8 (Asn)1. H2O + G00011 <=> D-Mannose + G10694 (R06722, EC 3.2.1.209). Catalysed by endoplasmic reticulum Man9GlcNAc2 1,2-alpha-mannosidase: TrAtP1_007784 (25778339).
(5) (GlcNAc)2 (Man)8 (Asn)1 => (GlcNAc)2 (Man)5 (Asn)1. G10694 + 3 H2O <=> G00012 + 3 D-Mannose (R12479, EC 3.2.1.113). Catalysed by mannosyl-oligosaccharide alpha-1,2-mannosidase: TrAtP1_003856 (25774937), TrAtP1_000987 (25776294), TrAtP1_003412 (25776542), TrAtP1_008453 (25779672), TrAtP1_012847 (25784300), TrAtP1_010741 (25784932).

## N-glycan precursor biosynthesis (module M00055, partly present)
(1) Dolichyl phosphate => N-Acetyl-D-glucosaminyldiphosphodolichol. UDP-N-acetyl-alpha-D-glucosamine + Dolichyl phosphate <=> UMP + N-Acetyl-D-glucosaminyldiphosphodolichol (R05969, EC 2.7.8.15). Catalysed by UDP-N-acetylglucosamine--dolichyl-phosphate N-acetylglucosaminephosphotransferase: TrAtP1_001259 (25785912).
(2) N-Acetyl-D-glucosaminyldiphosphodolichol => N,N'-Chitobiosyldiphosphodolichol. UDP-N-acetyl-D-glucosamine + N-Acetyl-D-glucosaminyldiphosphodolichol <=> UDP + N,N'-Chitobiosyldiphosphodolichol (R05970, EC 2.4.1.141). Catalysed by beta-1,4-N-acetylglucosaminyltransferase: TrAtP1_003212 (25780247); beta-1,4-N-acetylglucosaminyltransferase: TrAtP1_009374 (25779515).
(3) N,N'-Chitobiosyldiphosphodolichol => (GlcNAc)2 (Man)1 (PP-Dol)1. GDP-D-mannose + N,N'-Chitobiosyldiphosphodolichol <=> GDP + G00003 (R05972, EC 2.4.1.142). Catalysed by beta-1,4-mannosyltransferase: TrAtP1_001336 (25775984).
(4) (GlcNAc)2 (Man)1 (PP-Dol)1 => (GlcNAc)2 (Man)2 (PP-Dol)1. GDP-D-mannose + G00003 <=> GDP + G00004 (R05973, EC 2.4.1.132). Catalysed by alpha-1,3/alpha-1,6-mannosyltransferase: TrAtP1_009364 (25786616).
(5) (GlcNAc)2 (Man)2 (PP-Dol)1 => (GlcNAc)2 (Man)3 (PP-Dol)1. GDP-D-mannose + G00004 <=> GDP + G00005 (R06238, EC 2.4.1.257). Catalysed by alpha-1,3/alpha-1,6-mannosyltransferase: TrAtP1_009364.
(6) (GlcNAc)2 (Man)3 (PP-Dol)1 => (GlcNAc)2 (Man)4 (PP-Dol)1. G00005 + GDP-D-mannose <=> G10526 + GDP (R06127, EC 2.4.1.131). Catalysed by alpha-1,2-mannosyltransferase: TrAtP1_003740 (25784236).
(7) (GlcNAc)2 (Man)4 (PP-Dol)1 => (GlcNAc)2 (Man)5 (PP-Dol)1. G10526 + GDP-D-mannose <=> G00006 + GDP (R06128, EC 2.4.1.131). Catalysed by alpha-1,2-mannosyltransferase: TrAtP1_003740.
(8) (GlcNAc)2 (Man)5 (PP-Dol)1 => (GlcNAc)2 (Man)6 (PP-Dol)1. Dolichyl phosphate D-mannose + G00006 <=> Dolichyl phosphate + G10595 (R06258, EC 2.4.1.258). Catalysed by alpha-1,3-mannosyltransferase: TrAtP1_007379 (25784624).
(9) (GlcNAc)2 (Man)6 (PP-Dol)1 => (GlcNAc)2 (Man)7 (PP-Dol)1. Dolichyl phosphate D-mannose + G10595 <=> Dolichyl phosphate + G10596 (R06259, EC 2.4.1.259). Catalysed by alpha-1,2-mannosyltransferase: TrAtP1_007631 (25775100).
(10) (GlcNAc)2 (Man)7 (PP-Dol)1 => (GlcNAc)2 (Man)8 (PP-Dol)1. Dolichyl phosphate D-mannose + G10596 <=> Dolichyl phosphate + G10597 (R06260, EC 2.4.1.260). Catalysed by alpha-1,6-mannosyltransferase: TrAtP1_003472 (25786105).
(11) (GlcNAc)2 (Man)8 (PP-Dol)1 => (GlcNAc)2 (Man)9 (PP-Dol)1. Dolichyl phosphate D-mannose + G10597 <=> Dolichyl phosphate + G00007 (R06261, EC 2.4.1.261). Catalysed by alpha-1,2-mannosyltransferase: TrAtP1_007631.
(12) From the substrate of step 1: Dolichyl phosphate => Dolichyl beta-D-glucosyl phosphate. Reaction R01005. No gene is listed for this step.
(13) Dolichyl beta-D-glucosyl phosphate + (GlcNAc)2 (Man)9 (PP-Dol)1 => (Glc)1 (GlcNAc)2 (Man)9 (PP-Dol)1. Dolichyl D-glucosyl phosphate + G00007 <=> Dolichyl phosphate + G10598 (R06262, EC 2.4.1.267). Catalysed by alpha-1,3-glucosyltransferase: TrAtP1_012259 (25776409).
(14) (Glc)1 (GlcNAc)2 (Man)9 (PP-Dol)1 => (Glc)2 (GlcNAc)2 (Man)9 (PP-Dol)1. Dolichyl D-glucosyl phosphate + G10598 <=> Dolichyl phosphate + G10599 (R06263, EC 2.4.1.265). Catalysed by alpha-1,3-glucosyltransferase: TrAtP1_009642 (25785153).
(15) (Glc)2 (GlcNAc)2 (Man)9 (PP-Dol)1 => (Glc)3 (GlcNAc)2 (Man)9 (PP-Dol)1. Dolichyl D-glucosyl phosphate + G10599 <=> Dolichyl phosphate + G00008 (R06264, EC 2.4.1.256). Catalysed by alpha-1,2-glucosyltransferase: TrAtP1_007434 (25779934).

## Further reactions
* (GlcNAc)4 (Man)3 (Asn)1 => (GlcNAc)5 (Man)3 (Asn)1. UDP-N-acetyl-D-glucosamine + G00015 <=> UDP + G00019 (R05986, EC 2.4.1.144). Catalysed by beta-1,4-mannosyl-glycoprotein beta-1,4-N-acetylglucosaminyltransferase: TrAtP1_012210 (90961066).
* (Glc)3 (GlcNAc)2 (Man)9 (PP-Dol)1 + Protein asparagine => Dolichyl diphosphate + (Glc)3 (GlcNAc)2 (Man)9 (Asn)1. Protein asparagine + G00008 <=> Dolichyl diphosphate + G00009 (R05976, EC 2.4.99.18). Catalysed by dolichyl-diphosphooligosaccharide---protein glycosyltransferase subunit 1 (ribophorin I): TrAtP1_000776 (25781054); dolichyl-diphosphooligosaccharide---protein glycosyltransferase subunit 2 (ribophorin II): TrAtP1_006670 (25776318); dolichyl-diphosphooligosaccharide---protein glycosyltransferase subunit DAD1/OST2: TrAtP1_004294 (25775946); dolichyl-diphosphooligosaccharide---protein glycosyltransferase subunit 3/6: TrAtP1_003839 (25781988); dolichyl-diphosphooligosaccharide---protein glycosyltransferase subunit DDOST/WBP1: TrAtP1_012153 (25781175).
* GDP-mannose + Dolichyl phosphate => Dolichyl phosphate D-mannose. GDP-mannose + Dolichyl phosphate <=> GDP + Dolichyl phosphate D-mannose (R01009, EC 2.4.1.83). Catalysed by dolichol-phosphate mannosyltransferase: TrAtP1_000101 (25776366); dolichol phosphate-mannose biosynthesis regulatory protein: TrAtP1_004695 (25782143); dolichol-phosphate mannosyltransferase subunit 3: TrAtP1_008208 (25778909).
* Dolichyl diphosphate => Dolichyl phosphate. Dolichyl diphosphate + H2O <=> Dolichyl phosphate + Orthophosphate (R01004, EC 3.6.1.43). Catalysed by dolichyldiphosphatase: TrAtP1_011152 (25785693).
* Polyprenol => Dolichol. Dolichol + NADP+ <=> Polyprenol + NADPH + H+ (R12299, EC 1.3.1.94). Catalysed by 3-oxo-5-alpha-steroid 4-dehydrogenase 3 / polyprenol reductase: TrAtP1_004650 (25774923).
* ditrans,polycis-Polyprenal => Dolichal. Dolichal + NADP+ <=> ditrans,polycis-Polyprenal + NADPH + H+ (R13444, EC 1.3.1.94). Catalysed by 3-oxo-5-alpha-steroid 4-dehydrogenase 3 / polyprenol reductase: TrAtP1_004650.

## Interactions and regulation (reference wiring, genes placed by orthology)
* Key: -> activation, -| inhibition, => induced expression, =| repressed expression, --- binding, -+- dissociation, ..> indirect effect, -/- lost interaction, ... state change.
* TrAtP1_007784 is linked to TrAtP1_003856 group (TrAtP1_003856, TrAtP1_000987, TrAtP1_003412, TrAtP1_008453, TrAtP1_012847, TrAtP1_010741) (relation type not given)

## Modules complete in this genome
* N-glycan precursor trimming (M00073)
